A KEGG organism pathway
Organism: Pseudomonas brassicacearum subsp. brassicacearum NFM421 (Prokaryotes > Bacteria > other Gammaproteobacteria > Pseudomonas)
The steps and any description are KEGG's general ones. This genome's genes are matched to them by orthology.

Reaction sequence 1:
1. Uracil <=> 5,6-Dihydrouracil. 5,6-Dihydrouracil + NAD+ <=> Uracil + NADH + H+ (R00977, EC 1.3.1.1). Catalysed by dihydropyrimidine dehydrogenase (NAD+) subunit PreT: PSEBR_a3368; dihydropyrimidine dehydrogenase (NAD+) subunit PreA: PSEBR_a3369.
2. 5,6-Dihydrouracil <=> 3-Ureidopropionate. 5,6-Dihydrouracil + H2O <=> 3-Ureidopropionate (R02269, EC 3.5.2.2). Catalysed by dihydropyrimidinase: PSEBR_a3367.
3. 3-Ureidopropionate => beta-Alanine. 3-Ureidopropionate + H2O <=> beta-Alanine + CO2 + Ammonia (R00905, EC 3.5.1.6). Catalysed by beta-ureidopropionase / N-carbamoyl-L-amino-acid hydrolase: PSEBR_a3365.
4. New starting compound: Thymine <=> (R)-5,6-Dihydrothymine. (R)-5,6-Dihydrothymine + NAD+ <=> Thymine + NADH + H+ (R11026, EC 1.3.1.1). Catalysed by dihydropyrimidine dehydrogenase (NAD+) subunit PreT: PSEBR_a3368; dihydropyrimidine dehydrogenase (NAD+) subunit PreA: PSEBR_a3369.
5. (R)-5,6-Dihydrothymine <=> (R)-3-Ureidoisobutyrate. (R)-5,6-Dihydrothymine + H2O <=> (R)-3-Ureidoisobutyrate (R03055, EC 3.5.2.2). Catalysed by dihydropyrimidinase: PSEBR_a3367.
6. (R)-3-Ureidoisobutyrate => (R)-3-Amino-2-methylpropanoate. (R)-3-Ureidoisobutyrate + H2O <=> (R)-3-Amino-2-methylpropanoate + CO2 + Ammonia (R04666, EC 3.5.1.6). Catalysed by beta-ureidopropionase / N-carbamoyl-L-amino-acid hydrolase: PSEBR_a3365.

Reaction sequence 2:
1. UDP => dUDP. dUDP + Thioredoxin disulfide + H2O <=> Thioredoxin + UDP (R02018, EC 1.17.4.1). Catalysed by ribonucleoside-diphosphate reductase alpha chain: PSEBR_a4283; ribonucleoside-diphosphate reductase beta chain: PSEBR_a4328.
2. dUDP <=> dUTP. ATP + dUDP <=> ADP + dUTP (R02331, EC 2.7.4.6). Catalysed by nucleoside-diphosphate kinase: PSEBR_a932.
3. dUTP => dUMP. dUTP + H2O <=> dUMP + Diphosphate (R02100, EC 3.6.1.23). Catalysed by dUTP diphosphatase: PSEBR_a5522.
4. dUMP => dTMP. dUMP + 5,10-Methylenetetrahydrofolate <=> Dihydrofolate + dTMP (R02101, EC 2.1.1.45). Catalysed by thymidylate synthase: PSEBR_a242.
5. dTMP => dTDP. ATP + dTMP <=> ADP + dTDP (R02094, EC 2.7.4.9). Catalysed by dTMP kinase: PSEBR_a4046.
6. dTDP <=> dTTP. ATP + dTDP <=> ADP + dTTP (R02093, EC 2.7.4.6). Catalysed by nucleoside-diphosphate kinase: PSEBR_a932.

Reaction sequence 3:
1. UMP <=> UDP. ATP + UMP <=> ADP + UDP (R00158, EC 2.7.4.22). Catalysed by uridylate kinase: PSEBR_a1067.
2. UDP <=> UTP. ATP + UDP <=> ADP + UTP (R00156, EC 2.7.4.6). Catalysed by nucleoside-diphosphate kinase: PSEBR_a932.
3. UTP => CTP. ATP + UTP + Ammonia <=> ADP + Orthophosphate + CTP (R00571, EC 6.3.4.2). Catalysed by CTP synthase: PSEBR_a1083. Alternatively: ATP + UTP + L-Glutamine + H2O <=> ADP + Orthophosphate + CTP + L-Glutamate (R00573, EC 6.3.4.2). Catalysed by CTP synthase: PSEBR_a1083.
4. CTP <=> CDP. ATP + CDP <=> ADP + CTP (R00570, EC 2.7.4.6). Catalysed by nucleoside-diphosphate kinase: PSEBR_a932.

Reaction sequence 4:
1. ADP => dADP. dADP + Thioredoxin disulfide + H2O <=> Thioredoxin + ADP (R02017, EC 1.17.4.1). Catalysed by ribonucleoside-diphosphate reductase alpha chain: PSEBR_a4283; ribonucleoside-diphosphate reductase beta chain: PSEBR_a4328.
2. dADP => dATP. ATP + dADP <=> ADP + dATP (R01137, EC 2.7.4.6). Catalysed by nucleoside-diphosphate kinase: PSEBR_a932.
3. New starting compound: GDP => dGDP. dGDP + Thioredoxin disulfide + H2O <=> GDP + Thioredoxin (R02019, EC 1.17.4.1). Catalysed by ribonucleoside-diphosphate reductase alpha chain: PSEBR_a4283; ribonucleoside-diphosphate reductase beta chain: PSEBR_a4328.
4. dGDP => dGTP. ATP + dGDP <=> ADP + dGTP (R01857, EC 2.7.4.6). Catalysed by nucleoside-diphosphate kinase: PSEBR_a932.
5. New starting compound: CDP => dCDP. dCDP + Thioredoxin disulfide + H2O <=> Thioredoxin + CDP (R02024, EC 1.17.4.1). Catalysed by ribonucleoside-diphosphate reductase alpha chain: PSEBR_a4283; ribonucleoside-diphosphate reductase beta chain: PSEBR_a4328.
6. dCDP <=> dCTP. ATP + dCDP <=> ADP + dCTP (R02326, EC 2.7.4.6). Catalysed by nucleoside-diphosphate kinase: PSEBR_a932.
7. New starting compound: UDP => dUDP. Reaction R02018 (PSEBR_a4283, PSEBR_a4328), as in step 1 of reaction sequence 2.
8. dUDP <=> dUTP. Reaction R02331 (PSEBR_a932), as in step 2 of reaction sequence 2.

Reaction sequence 5:
1. L-Glutamine => Carbamoyl phosphate. 2 ATP + L-Glutamine + HCO3- + H2O <=> 2 ADP + Orthophosphate + L-Glutamate + Carbamoyl phosphate (R00575, EC 6.3.5.5). Catalysed by carbamoyl-phosphate synthase large subunit: PSEBR_a768; carbamoyl-phosphate synthase small subunit: PSEBR_a767.
2. Carbamoyl phosphate => N-Carbamoyl-L-aspartate. Carbamoyl phosphate + L-Aspartate <=> Orthophosphate + N-Carbamoyl-L-aspartate (R01397, EC 2.1.3.2). Catalysed by aspartate carbamoyltransferase catalytic subunit: PSEBR_a5316.
3. N-Carbamoyl-L-aspartate <=> (S)-Dihydroorotate. (S)-Dihydroorotate + H2O <=> N-Carbamoyl-L-aspartate (R01993, EC 3.5.2.3). Catalysed by dihydroorotase: PSEBR_a5317, PSEBR_a4392.
4. (S)-Dihydroorotate <=> Orotate. (S)-Dihydroorotate + Quinone <=> Orotate + Hydroquinone (R01868, EC 1.3.5.2). Catalysed by dihydroorotate dehydrogenase: PSEBR_a1693.
5. Orotate + 5-Phospho-alpha-D-ribose 1-diphosphate <=> Orotidine 5'-phosphate. Orotidine 5'-phosphate + Diphosphate <=> Orotate + 5-Phospho-alpha-D-ribose 1-diphosphate (R01870, EC 2.4.2.10). Catalysed by orotate phosphoribosyltransferase: PSEBR_a5525.
6. Orotidine 5'-phosphate => UMP. Orotidine 5'-phosphate <=> UMP + CO2 (R00965, EC 4.1.1.23). Catalysed by orotidine-5'-phosphate decarboxylase: PSEBR_a4108.

Further reactions:
* Uracil => UMP. UMP + Diphosphate <=> Uracil + 5-Phospho-alpha-D-ribose 1-diphosphate (R00966, EC 2.4.2.9). Catalysed by uracil phosphoribosyltransferase: PSEBR_a4744; pyrimidine operon attenuation protein / uracil phosphoribosyltransferase: PSEBR_a3049, PSEBR_a5315.
* UMP => Uridine. UMP + H2O <=> Uridine + Orthophosphate (R00963, EC 3.1.3.5). Catalysed by 5'-nucleotidase: PSEBR_a1609; 5'/3'-nucleotidase: putative acid phosphatase (PSEBR_a1093).
* UMP => Uracil. UMP + H2O <=> Uracil + D-Ribose 5-phosphate (R12955, EC 3.2.2.10). Catalysed by pyrimidine/purine-5'-nucleotide nucleosidase: PSEBR_a3435.
* Uridine <=> Uracil. Uridine + Orthophosphate <=> Uracil + alpha-D-Ribose 1-phosphate (R01876, EC 2.4.2.2). Catalysed by purine/pyrimidine-nucleoside phosphorylase: PSEBR_a1657.
* dUMP => dUDP. ATP + dUMP <=> ADP + dUDP (R02098, EC 2.7.4.9). Catalysed by dTMP kinase: PSEBR_a4046.
* dUMP => Deoxyuridine. dUMP + H2O <=> Deoxyuridine + Orthophosphate (R02102, EC 3.1.3.5). Catalysed by 5'-nucleotidase: PSEBR_a1609; 5'/3'-nucleotidase: putative acid phosphatase.
* dTMP => Thymidine. dTMP + H2O <=> Thymidine + Orthophosphate (R01569, EC 3.1.3.5). Catalysed by 5'-nucleotidase: PSEBR_a1609; 5'/3'-nucleotidase: putative acid phosphatase.
* dTMP => Thymine. dTMP + H2O <=> Thymine + 2-Deoxy-D-ribose 1-phosphate (R12956, EC 3.2.2.10). Catalysed by pyrimidine/purine-5'-nucleotide nucleosidase: PSEBR_a3435.
* Thymidine <=> Thymine + 2-Deoxy-D-ribose 1-phosphate. Thymidine + Orthophosphate <=> Thymine + 2-Deoxy-D-ribose 1-phosphate (R01570, EC 2.4.2.2). Catalysed by purine/pyrimidine-nucleoside phosphorylase: PSEBR_a1657.
* dTTP => dTMP. dTTP + H2O <=> dTMP + Diphosphate (R11323, EC 3.6.1.9, 3.6.1.-). Catalysed by nucleoside triphosphate diphosphatase: PSEBR_a4257; nucleoside triphosphate pyrophosphatase: Conserved hypothetical protein (PSEBR_a830).
* UTP => UMP. UTP + H2O <=> UMP + Diphosphate (R00662, EC 3.6.1.9, 3.6.1.-). Catalysed by nucleoside triphosphate diphosphatase: PSEBR_a4257; nucleoside triphosphate pyrophosphatase: Conserved hypothetical protein; UTP pyrophosphatase: PSEBR_a5258.
* UTP => dUTP. UTP + Formate <=> dUTP + CO2 + H2O (R11635, EC 1.1.98.6). Catalysed by ribonucleoside-triphosphate reductase (formate): PSEBR_a3142.
* CTP => CMP. CTP + H2O <=> CMP + Diphosphate (R00515, EC 3.6.1.9, 3.6.1.-). Catalysed by nucleoside triphosphate diphosphatase: PSEBR_a4257; nucleoside triphosphate pyrophosphatase: Conserved hypothetical protein.
* CMP => Cytosine. CMP + H2O <=> Cytosine + D-Ribose 5-phosphate (R00510, EC 3.2.2.10). Catalysed by pyrimidine/purine-5'-nucleotide nucleosidase: PSEBR_a3435.
* Cytosine => Uracil. Cytosine + H2O <=> Uracil + Ammonia (R00974, EC 3.5.4.1). Catalysed by cytosine/creatinine deaminase: PSEBR_a3897.
* Cytosine <=> Cytidine. Cytidine + Orthophosphate <=> Cytosine + alpha-D-Ribose 1-phosphate (R02296, EC 2.4.2.2). Catalysed by purine/pyrimidine-nucleoside phosphorylase: PSEBR_a1657.
* CMP => Cytidine. CMP + H2O <=> Cytidine + Orthophosphate (R00511, EC 3.1.3.5). Catalysed by 5'-nucleotidase: PSEBR_a1609; 5'/3'-nucleotidase: putative acid phosphatase.
* CMP <=> CDP. ATP + CMP <=> ADP + CDP (R00512, EC 2.7.4.25). Catalysed by CMP/dCMP kinase: PSEBR_a1553.
* dCMP => Deoxycytidine. dCMP + H2O <=> Deoxycytidine + Orthophosphate (R01664, EC 3.1.3.5). Catalysed by 5'-nucleotidase: PSEBR_a1609; 5'/3'-nucleotidase: putative acid phosphatase.
* dCMP <=> dCDP. ATP + dCMP <=> ADP + dCDP (R01665, EC 2.7.4.25). Catalysed by CMP/dCMP kinase: PSEBR_a1553.
* 2'-Deoxy-5-hydroxymethylcytidine-5'-diphosphate => 2'-Deoxy-5-hydroxymethylcytidine-5'-triphosphate. 2'-Deoxy-5-hydroxymethylcytidine-5'-diphosphate + ATP <=> 2'-Deoxy-5-hydroxymethylcytidine-5'-triphosphate + ADP (R00139, EC 2.7.4.6). Catalysed by nucleoside-diphosphate kinase: PSEBR_a932.
* dCTP => dUTP. dCTP + H2O <=> dUTP + Ammonia (R02325, EC 3.5.4.13). Catalysed by dCTP deaminase: PSEBR_a1147.
* CTP => dCTP. CTP + Formate <=> dCTP + CO2 + H2O (R11636, EC 1.1.98.6). Catalysed by ribonucleoside-triphosphate reductase (formate): PSEBR_a3142.
* 5-Methylcytosine => Thymine. 5-Methylcytosine + H2O <=> Thymine + Ammonia (R01411, EC 3.5.4.1). Catalysed by cytosine/creatinine deaminase: PSEBR_a3897.
* 3'-UMP => Uridine. 3'-UMP + H2O <=> Uridine + Orthophosphate (R01877, EC 3.1.3.6). Catalysed by 5'/3'-nucleotidase: putative acid phosphatase.
* 3'-CMP => Cytidine. 3'-CMP + H2O <=> Cytidine + Orthophosphate (R02370, EC 3.1.3.6). Catalysed by 5'/3'-nucleotidase: putative acid phosphatase.

The pathway described above: Pyrimidine metabolism - Pseudomonas brassicacearum subsp. brassicacearum NFM421
KEGG pathway pba00240
Class: Metabolism > Nucleotide metabolism

Modules complete in this genome:
* Pyrimidine degradation, uracil => beta-alanine, thymine => 3-aminoisobutanoate (M00046)
* Pyrimidine ribonucleotide biosynthesis, UMP => UDP/UTP,CDP/CTP (M00052)
* Deoxyribonucleotide biosynthesis, ADP/GDP/CDP/UDP => dATP/dGTP/dCTP/dUTP (M00053)
* Pyrimidine deoxyribonucleotide biosynthesis, UDP => dTTP (M00938)
